Galactose metabolism - Streptomyces graminofaciens
KEGG pathway sgrf00052
Organism: Streptomyces graminofaciens (Prokaryotes > Bacteria > Actinomycetota > Streptomyces)
Projected from a reference pathway through KEGG orthologs, so not all of it need apply to this organism.
Class: Metabolism > Carbohydrate metabolism

## Galactose degradation, Leloir pathway, galactose => alpha-D-glucose-1P (module M00632, complete in this genome)
Step 1: D-Galactose <=> alpha-D-Galactose (R10619, EC 5.1.3.3). Catalysed by aldose 1-epimerase: SGFS_066240, SGFS_080190, SGFS_080460.
Step 2: alpha-D-Galactose => alpha-D-Galactose 1-phosphate. ATP + alpha-D-Galactose <=> ADP + alpha-D-Galactose 1-phosphate (R01092, EC 2.7.1.6). Catalysed by galactokinase: SGFS_051180.
Step 3: alpha-D-Galactose 1-phosphate + UDP-glucose <=> UDP-alpha-D-galactose + D-Glucose 1-phosphate. UDP-glucose + alpha-D-Galactose 1-phosphate <=> D-Glucose 1-phosphate + UDP-alpha-D-galactose (R00955, EC 2.7.7.12). Catalysed by UDPglucose--hexose-1-phosphate uridylyltransferase: SGFS_051200.
Step 4: UDP-alpha-D-galactose <=> UDP-glucose. UDP-glucose <=> UDP-alpha-D-galactose (R00291, EC 5.1.3.2). Catalysed by UDP-glucose 4-epimerase: SGFS_026780, SGFS_034490, SGFS_036710, SGFS_049340, SGFS_051190, SGFS_069270.

## Further reactions
  D-Galactonate => 2-Dehydro-3-deoxy-D-galactonate. D-Galactonate <=> 2-Dehydro-3-deoxy-D-galactonate + H2O (R03033, EC 4.2.1.6). Catalysed by galactonate dehydratase: SGFS_008090, SGFS_080250.
  D-Tagatose 6-phosphate <=> D-Tagatose 1,6-bisphosphate. D-Tagatose 6-phosphate + ATP <=> D-Tagatose 1,6-bisphosphate + ADP (R03236, EC 2.7.1.11). Catalysed by ATP-dependent phosphofructokinase / diphosphate-dependent phosphofructokinase: SGFS_095710, SGFS_041830, SGFS_084790.
  Lactose => alpha-D-Glucose + D-Galactose. Lactose + H2O <=> alpha-D-Glucose + D-Galactose (R01678, EC 3.2.1.23). Catalysed by beta-galactosidase: SGFS_090620, SGFS_101710, SGFS_028400, SGFS_032970, SGFS_061710.
  alpha-D-Glucose <=> alpha-D-Glucose 6-phosphate. ATP + alpha-D-Glucose <=> ADP + alpha-D-Glucose 6-phosphate (R01786, EC 2.7.1.2). Catalysed by glucokinase: SGFS_015040, SGFS_030780, SGFS_055760, SGFS_084700.
  Galactan => D-Galactose. Galactan + H2O <=> D-Galactose + Galactan (R01105, EC 3.2.1.23). Catalysed by beta-galactosidase: SGFS_090620, SGFS_101710, SGFS_028400, SGFS_032970, SGFS_061710; beta-galactosidase: SGFS_012410, SGFS_024360, SGFS_024560, SGFS_034010, SGFS_038790, SGFS_047430.
  alpha-D-Galactosyl-(1->3)-1D-myo-inositol <=> D-Galactose + myo-Inositol. alpha-D-Galactosyl-(1->3)-1D-myo-inositol + H2O <=> myo-Inositol + D-Galactose (R01194, EC 3.2.1.22). Catalysed by alpha-galactosidase: SGFS_026570, SGFS_029020, SGFS_078420.
  Raffinose => Sucrose. Raffinose + H2O <=> D-Galactose + Sucrose (R01103, EC 3.2.1.22). Catalysed by alpha-galactosidase: SGFS_026570, SGFS_029020, SGFS_078420.
  Sucrose => D-Glucose + D-Fructose. Sucrose + H2O <=> D-Fructose + D-Glucose (R00801, EC 3.2.1.20, 3.2.1.26). Catalysed by alpha-glucosidase: SGFS_094040, SGFS_003630, SGFS_063200, SGFS_083510; beta-fructofuranosidase: SGFS_017580, SGFS_079550.
  Raffinose => Melibiose. Raffinose + H2O <=> Melibiose + D-Fructose (R02410, EC 3.2.1.26). Catalysed by beta-fructofuranosidase: SGFS_017580, SGFS_079550.
  Melibiose => D-Galactose + D-Glucose. Melibiose + H2O <=> D-Galactose + D-Glucose (R01101, EC 3.2.1.22). Catalysed by alpha-galactosidase: SGFS_026570, SGFS_029020, SGFS_078420.
  Stachyose => D-Galactose + Raffinose. Stachyose + H2O <=> Raffinose + D-Galactose (R03634, EC 3.2.1.22). Catalysed by alpha-galactosidase: SGFS_026570, SGFS_029020, SGFS_078420.
  Stachyose => D-Gal alpha 1->6D-Gal alpha 1->6D-Glucose. Stachyose + H2O <=> D-Gal alpha 1->6D-Gal alpha 1->6D-Glucose + D-Fructose (R03635, EC 3.2.1.26). Catalysed by beta-fructofuranosidase: SGFS_017580, SGFS_079550.
  D-Gal alpha 1->6D-Gal alpha 1->6D-Glucose => Melibiose + D-Galactose. D-Gal alpha 1->6D-Gal alpha 1->6D-Glucose + H2O <=> D-Galactose + Melibiose (R05549, EC 3.2.1.22). Catalysed by alpha-galactosidase: SGFS_026570, SGFS_029020, SGFS_078420.
  D-Glucose 1-phosphate <=> UDP-glucose. UTP + D-Glucose 1-phosphate <=> Diphosphate + UDP-glucose (R00289, EC 2.7.7.9). Catalysed by UTP--glucose-1-phosphate uridylyltransferase: SGFS_051870.
  D-Glucose 1-phosphate <=> alpha-D-Glucose 6-phosphate (R00959, EC 5.4.2.2). Catalysed by phosphoglucomutase: SGFS_015510.
  3-beta-D-Galactosyl-sn-glycerol <=> Glycerol + D-Galactose. 3-beta-D-Galactosyl-sn-glycerol + H2O <=> D-Galactose + Glycerol (R01104, EC 3.2.1.22). Catalysed by alpha-galactosidase: SGFS_026570, SGFS_029020, SGFS_078420.
  Epimelibiose <=> D-Mannose + D-Galactose. Epimelibiose + H2O <=> D-Mannose + D-Galactose (R01329, EC 3.2.1.22). Catalysed by alpha-galactosidase: SGFS_026570, SGFS_029020, SGFS_078420.
  Melibiitol <=> D-Sorbitol + D-Galactose. Melibiitol + H2O <=> D-Sorbitol + D-Galactose (R02926, EC 3.2.1.22). Catalysed by alpha-galactosidase: SGFS_026570, SGFS_029020, SGFS_078420.

## Modules complete in this genome
  Galactose degradation, Leloir pathway, galactose => alpha-D-glucose-1P (M00632)
  UDP-Gal biosynthesis, Gal => UDP-Gal (M00554)
